A KEGG organism pathway
Organism: Mycoplasmopsis equigenitalium (Prokaryotes > Bacteria > Mycoplasmatota > Mycoplasmopsis)
Derived from the reference map by orthology, which does not show that the pathway is active here.
Only part of this genome's gene assignments is listed here.

Genes
* ligA (NPA09_01175): DNA ligase (NAD+) [K01972; EC 6.5.1.2]

Name of this pathway: DNA replication - Mycoplasmopsis equigenitalium
KEGG pathway meqi03030
Class: Genetic Information Processing > Replication and repair
